NAD(+) biosynthesis in Sporothrix schenckii ATCC 58251

Class: Cofactor biosynthesis. Proteins placed by automatic annotation (unreviewed entries).

Sub-pathway: NAD(+) from deamido-NAD(+) (L-Gln route)
Step 1 of 1: NAD(+) synthase (glutamine-hydrolyzing) (EC 6.3.5.1). Genes: HMPREF1624_00356 (U7Q2E3)
  deamido-NAD(+) + L-glutamine + ATP + H2O = L-glutamate + AMP + diphosphate + NAD(+) + H(+) [RHEA:24384]

Sub-pathway: nicotinate D-ribonucleotide from nicotinate
Step 1 of 1: nicotinate phosphoribosyltransferase (EC 6.3.4.21). Genes: HMPREF1624_00256 (U7Q5H9)
  5-phospho-alpha-D-ribose 1-diphosphate + nicotinate + ATP + H2O = nicotinate beta-D-ribonucleotide + ADP + phosphate + diphosphate [RHEA:36163]

Sub-pathway: quinolinate from L-kynurenine
Step 1 of 3: kynurenine 3-monooxygenase (EC 1.14.13.9). Genes: BNA4 (HMPREF1624_05266, U7PSC4)
  L-kynurenine + NADPH + O2 + H(+) = 3-hydroxy-L-kynurenine + NADP(+) + H2O [RHEA:20545]
Step 2 of 3: kynureninase (EC 3.7.1.3). Genes: BNA5 (HMPREF1624_04810, U7PR17), BNA5 (HMPREF1624_05674, U7PRF5)
  3-hydroxy-L-kynurenine + H2O = 3-hydroxyanthranilate + L-alanine + H(+) [RHEA:25143]
  L-kynurenine + H2O = anthranilate + L-alanine + H(+) [RHEA:16813]
Step 3 of 3: 3-hydroxyanthranilate 3,4-dioxygenase (EC 1.13.11.6). Genes: BNA1 (HMPREF1624_01106, U7Q4I0)
  3-hydroxyanthranilate + O2 = (2Z,4Z)-2-amino-3-carboxymuconate 6-semialdehyde [RHEA:17953]

Sub-pathway: nicotinate D-ribonucleotide from quinolinate
Step 1 of 1: nicotinate-nucleotide diphosphorylase (carboxylating) (EC 2.4.2.19). Genes: HMPREF1624_03356 (U7PYJ3)
  nicotinate beta-D-ribonucleotide + CO2 + diphosphate = quinolinate + 5-phospho-alpha-D-ribose 1-diphosphate + 2 H(+) [RHEA:12733]
